Glutamine biosynthesis in Alkalilimnicola ehrlichii MLHE-1

Genome GCF_000014785.1 (Gammaproteobacteria); 6 of 6 orthologous groups present.

- GdhA, Glutamate dehydrogenase (COG0334; EC 1.4.1.2;EC 1.4.1.4): MLG_RS10765 (WP_011629859.1, 449 aa)
  L-glutamate + NAD(+) + H2O = 2-oxoglutarate + NH4(+) + NADH + H(+); L-glutamate + NADP(+) + H2O = 2-oxoglutarate + NH4(+) + NADPH + H(+)
- GlnA, Glutamine synthetase (COG0174; EC 6.3.1.2): MLG_RS00075 (WP_011627768.1, 471 aa)
  L-glutamate + NH4(+) + ATP = L-glutamine + ADP + phosphate + H(+)
- GltB1, Glutamate synthase domain 1 (COG0067; EC 1.4.1.13): MLG_RS13975 (WP_011630496.1, 1491 aa)
  2 L-glutamate + NADP(+) = L-glutamine + 2-oxoglutarate + NADPH + H(+)
- GltB2, Glutamate synthase domain 2 (COG0069; EC 1.4.1.13): MLG_RS01170 (WP_011627986.1, 553 aa), MLG_RS13975 (WP_011630496.1, 1491 aa)
  2 L-glutamate + NADP(+) = L-glutamine + 2-oxoglutarate + NADPH + H(+)
- GltB3, Glutamate synthase domain 3 (COG0070; EC 1.4.1.13): MLG_RS13975 (WP_011630496.1, 1491 aa)
  2 L-glutamate + NADP(+) = L-glutamine + 2-oxoglutarate + NADPH + H(+)
- GltD, NADPH-dependent glutamate synthase small chain (COG0493; EC 1.4.1.13): MLG_RS05430 (WP_011628807.1, 1237 aa), MLG_RS08485 (WP_011629401.1, 648 aa), MLG_RS13060 (WP_011630317.1, 1164 aa), MLG_RS13980 (WP_011630497.1, 469 aa)
  2 L-glutamate + NADP(+) = L-glutamine + 2-oxoglutarate + NADPH + H(+)
